DTMP biosynthesis via salvage pathway in Araneus ventricosus

Class: Pyrimidine metabolism. Proteins placed by automatic annotation (unreviewed entries).

Sub-pathway: dTMP from thymine
Step 1 of 2: thymidine phosphorylase (EC 2.4.2.4); pyrimidine-nucleoside phosphorylase (EC 2.4.2.2). Genes: Tymp (AVEN_195983_1, A0A4Y2DUI3)
  thymidine + phosphate = 2-deoxy-alpha-D-ribose 1-phosphate + thymine [RHEA:16037]
